Translation factors in Conexibacter woesei DSM 14684

Genome GCF_000025265.1 (Actinomycetota); 13 of 21 orthologous groups present.

- SUI1, Translation initiation factor 1 (eIF-1/SUI1) (COG0023): CWOE_RS22655 (WP_012935976.1, 112 aa)
- TufA, Translation elongation factor EF-Tu, a GTPase (COG0050): CWOE_RS06705 (WP_012932818.1, 394 aa), CWOE_RS32520 (WP_148260907.1, 168 aa)
- Pth, Peptidyl-tRNA hydrolase (COG0193; EC 3.1.1.29): CWOE_RS26305 (WP_012936699.1, 203 aa)
  an N-acyl-L-alpha-aminoacyl-tRNA + H2O = an N-acyl-L-amino acid + a tRNA + H(+)
- PrfA, Protein chain release factor RF1 (COG0216): CWOE_RS23280 (WP_012936099.1, 349 aa)
- Efp, Translation elongation factor P (EF-P)/translation initiation factor 5A (eIF-5A) (COG0231): CWOE_RS15330 (WP_012934542.1, 186 aa)
- Tsf, Translation elongation factor EF-Ts (COG0264): CWOE_RS17565 (WP_012934985.1, 200 aa)
- InfC, Translation initiation factor IF-3 (COG0290): CWOE_RS33895 (WP_012935090.1, 357 aa)
- InfA, Translation initiation factor IF-1 (COG0361): CWOE_RS29625 (WP_201447095.1, 86 aa)
- FusA, Translation elongation factor EF-G, a GTPase (COG0480): CWOE_RS06700 (WP_012932817.1, 700 aa), CWOE_RS18335 (WP_012935131.1, 690 aa)
- InfB, Translation initiation factor IF-2, a GTPase (COG0532): CWOE_RS16080 (WP_012934690.1, 815 aa)
- PrfB, Protein chain release factor PrfB (COG1186): CWOE_RS00710 (WP_041730001.1, 137 aa), CWOE_RS23085 (WP_012936060.1, 372 aa)
- eRF1, Peptide chain release factor 1 (eRF1) (COG1503): CWOE_RS17210 (WP_041730604.1, 387 aa)
- PrfC, Peptide chain release factor RF-3 (COG4108): CWOE_RS28355 (WP_012937100.1, 538 aa)
Not found in this genome: SUI2 (COG1093), GCD2 (COG1184), GCD7 (COG1601), TIF6 (COG1976), EFB1 (COG2092), SelB (COG3276), TEF1 (COG5256), GCD11 (COG5257)
